# Bacterial secretion system - Thermodesulfobacterium sp. TA1
KEGG pathway thet03070
Organism: Thermodesulfobacterium sp. TA1 (Prokaryotes > Bacteria > Thermodesulfobacteriota > Thermodesulfobacterium)
Genes are placed on KEGG's reference pathway by orthology. The organism may not use every step.
Class: Environmental Information Processing > Membrane transport

Genes
  F1847_04505: TolC family protein [K12340]
  secD (F1847_03905): protein translocase subunit SecD [K12257]
  secE (F1847_07125): preprotein translocase subunit SecE [K03073]
  secG (F1847_01760): preprotein translocase subunit SecG [K03075]
  secY (F1847_01520): preprotein translocase subunit SecY [K03076]
  yajC (F1847_05725): preprotein translocase subunit YajC [K03210]
  yidC (F1847_03410): membrane protein insertase YidC [K03217]
  secA (F1847_00660): preprotein translocase subunit SecA [K03070; EC 7.4.2.8]
  ftsY (F1847_07235): signal recognition particle-docking protein FtsY [K03110]
  F1847_06415: signal recognition particle protein [K03106; EC 3.6.5.4]
  tatA (F1847_01225): twin-arginine translocase TatA/TatE family subunit [K03116]
  tatB (F1847_01940): twin-arginine translocase subunit TatB [K03117]
  tatC (F1847_01230): twin-arginine translocase subunit TatC [K03118]
  F1847_01945: hypothetical protein [K03118]
  F1847_01985: preprotein translocase subunit TatC [K03118]
